Organism: Oryza sativa Kitaake
Source: MapMan bin assignment (PLAZA 5.0)

Small subunit (2):
OsKitaake08g156100, OsKitaake01g110500

Large subunit (1):
OsKitaake11g196900

MapMan bin: RNA biosynthesis > RNA polymerase I-dependent transcription > TFIf basal transcription factor heterodimer
Identifier: 15.2.5
Parent bin: RNA biosynthesis > RNA polymerase I-dependent transcription
Child terms with annotated genes: RNA biosynthesis > RNA polymerase I-dependent transcription > TFIf basal transcription factor heterodimer > small subunit (2); RNA biosynthesis > RNA polymerase I-dependent transcription > TFIf basal transcription factor heterodimer > large subunit (1)
